Tricarboxylic acid cycle in Chauna torquata

Class: Carbohydrate metabolism. Proteins placed by automatic annotation (unreviewed entries).

Sub-pathway: isocitrate from oxaloacetate
Step 1 of 2: citrate synthase (unknown stereospecificity) (EC 2.3.3.16); citrate (Si)-synthase (EC 2.3.3.1). Genes: Cs (CHATOR_R09892, A0A7L0KJ92)
  oxaloacetate + acetyl-CoA + H2O = citrate + CoA + H(+) [RHEA:16845]
Step 2 of 2: aconitate hydratase (EC 4.2.1.3). Genes: Aco2 (CHATOR_R10299, A0A7L0KBD8)
  citrate = D-threo-isocitrate [RHEA:10336]

Sub-pathway: succinate from succinyl-CoA (ligase route)
Step 1 of 1: succinate--CoA ligase (ADP-forming) (EC 6.2.1.5). Genes: Sucla2 (CHATOR_R05631, A0A7L0K7W3)
  succinate + ATP + CoA = succinyl-CoA + ADP + phosphate [RHEA:17661]

Sub-pathway: fumarate from succinate (eukaryal route)
Step 1 of 1: succinate dehydrogenase (EC 1.3.5.1). Genes: Sdhb (CHATOR_R13205, A0A7L0JWN1)
  a quinone + succinate = fumarate + a quinol [RHEA:40523]
  (R)-malate + a quinone = enol-oxaloacetate + a quinol [RHEA:79827]
  (S)-malate + a quinone = enol-oxaloacetate + a quinol [RHEA:79831]
Step 1 of 1: succinate dehydrogenase (EC 1.3.5.1). Genes: Sdha (CHATOR_R12035, A0A7L0JS86)
  a quinone + succinate = fumarate + a quinol [RHEA:40523]
  (S)-malate + a quinone = enol-oxaloacetate + a quinol [RHEA:79831]
  (R)-malate + a quinone = enol-oxaloacetate + a quinol [RHEA:79827]
  a ubiquinone + succinate = a ubiquinol + fumarate [RHEA:13713]

Sub-pathway: (S)-malate from fumarate
Step 1 of 1: fumarate hydratase (EC 4.2.1.2). Genes: Fh (CHATOR_R12039, A0A7L0JPM5)
  (S)-malate = fumarate + H2O [RHEA:12460]
